A KEGG organism pathway
Organism: Corynebacterium durum (Prokaryotes > Bacteria > Actinomycetota > Corynebacterium)
Projected from a reference pathway through KEGG orthologs, so not all of it need apply to this organism.

Reactions:
- L-Tyrosine <=> 3-(4-Hydroxyphenyl)pyruvate. L-Tyrosine + 2-Oxoglutarate <=> 3-(4-Hydroxyphenyl)pyruvate + L-Glutamate (R00734, EC 2.6.1.9). Catalysed by histidinol-phosphate aminotransferase: pat (CDUR_00640), hisC (CDUR_08745), cobD (CDUR_09530).
- Succinate semialdehyde => Succinate. Succinate semialdehyde + NAD+ + H2O <=> Succinate + NADH + H+ (R00713, EC 1.2.1.16). Catalysed by succinate-semialdehyde dehydrogenase / glutarate-semialdehyde dehydrogenase: gabD1 (CDUR_00315), gabD2 (CDUR_03885), gabD3 (CDUR_04660).
- Succinate semialdehyde => Succinate. Succinate semialdehyde + NADP+ + H2O <=> Succinate + NADPH + H+ (R00714, EC 1.2.1.16, 1.2.1.79). Catalysed by succinate-semialdehyde dehydrogenase / glutarate-semialdehyde dehydrogenase: gabD1, gabD2, gabD3.
- 3,4-Dihydroxyphenylethyleneglycol <=> 3,4-Dihydroxymandelaldehyde. 3,4-Dihydroxyphenylethyleneglycol + NAD+ <=> 3,4-Dihydroxymandelaldehyde + NADH + H+ (R04880, EC 1.1.1.1). Catalysed by alcohol dehydrogenase, propanol-preferring: adh2 (CDUR_12290).

Compounds on the reference map, across all species:
Pyruvate; Succinate; L-Tyrosine; Fumarate; Phenol; Acetoacetate; Succinate semialdehyde; 3,4-Dihydroxy-L-phenylalanine; Tyramine; Hydroquinone; Homogentisate; L-Noradrenaline; 2,5-Dihydroxybenzoate; 4-Hydroxyphenylacetate; L-Adrenaline; 4-Coumarate; Dopaquinone; 4-Maleylacetoacetate; 3,5-Diiodo-L-tyrosine; 4-Fumarylacetoacetate; 3,4-Dihydroxyphenylacetate; 3-(4-Hydroxyphenyl)pyruvate; Maleic acid; L-Dopachrome; Thyroxine; Rosmarinate; Maleylpyruvate; N-Methyltyramine; Triiodothyronine; 3-Fumarylpyruvate; 3-Iodo-L-tyrosine; 2-Oxohept-3-enedioate; 4-Chlorophenylacetate; Dopamine; 4-Hydroxyphenylacetaldehyde; (R)-3-(4-Hydroxyphenyl)lactate; 3,4-Dihydroxyphenylacetaldehyde; 3-(3,4-Dihydroxyphenyl)pyruvate; 5-Carboxy-2-oxohept-3-enedioate; 5,6-Dihydroxyindole-2-carboxylate; 5-Carboxymethyl-2-hydroxymuconate; 3-Amino-3-(4-hydroxyphenyl)propanoate; 2-Hydroxy-5-carboxymethylmuconate semialdehyde; 4-(L-Alanin-3-yl)-2-hydroxy-cis,cis-muconate 6-semialdehyde; 5-(L-Alanin-3-yl)-2-hydroxy-cis,cis-muconate 6-semialdehyde; 4-Hydroxyphenylacetyl-CoA; 2-Hydroxy-3-(4-hydroxyphenyl)propenoate; 3,4-Dihydroxyphenylethyleneglycol; 3,4-Dihydroxymandelaldehyde; 5,6-Dihydroxyindole; Indole-5,6-quinone; 3,4-Dihydroxymandelate; 3-Methoxy-4-hydroxyphenylacetaldehyde; Homovanillate; 3-Methoxy-4-hydroxyphenylglycolaldehyde; 3-Methoxy-4-hydroxymandelate; Gentisate aldehyde; 3-Methoxytyramine; L-Metanephrine; L-Normetanephrine; 3-Hydroxyphenylacetate; 3-Methoxy-4-hydroxyphenylethyleneglycol; 4-Hydroxyphenylacetylglutamic acid; p-Hydroxyphenylacetylglycine; 2-Hydroxyhepta-2,4-dienedioate; 2-Carboxy-2,3-dihydro-5,6-dihydroxyindole; 4-Hydroxyphenylethanol; Salidroside; Stizolobate; Stizolobinate; Hordenine; 2,4-Dihydroxyhept-2-enedioate; 3,4-Dihydroxyphenylpropanoate; Cysteinyldopa; Phaeomelanin; Eumelanin; 5,6-Indolequinone-2-carboxylic acid; (R)-3-(3,4-Dihydroxyphenyl)lactate; Atromentin

Name of this pathway: Tyrosine metabolism - Corynebacterium durum
KEGG pathway cdur00350
Class: Metabolism > Amino acid metabolism

Related pathways:
- Citrate cycle (TCA cycle); Phenylalanine metabolism; Phenylalanine, tyrosine and tryptophan biosynthesis; Pyruvate metabolism; Butanoate metabolism
